Pathway: Homologous recombination - Aristolochia californica
KEGG pathway acak03440
Organism: Aristolochia californica (Eukaryotes > Plants > other Core angiosperms > Birthwort family)
The steps and any description are KEGG's general ones. This genome's genes are matched to them by orthology.
Only part of this genome's gene assignments is listed here.
Class: Genetic Information Processing > Replication and repair

Homologous recombination (HR) is essential for the accurate repair of DNA double-strand breaks (DSBs), potentially lethal lesions. HR takes place in the late S-G2 phase of the cell cycle and involves the generation of a single-stranded region of DNA, followed by strand invasion, formation of a Holliday junction, DNA synthesis using the intact strand as a template, branch migration and resolution. It is investigated that RecA/Rad51 family proteins play a central role. The breast cancer susceptibility protein Brca2 and the RecQ helicase BLM (Bloom syndrome mutated) are tumor suppressors that maintain genome integrity, at least in part, through HR.

## Interactions and regulation (reference wiring, genes placed by orthology)
- 137952182 [RAD50] binds 137965038 [MRE11].
- 137952182 [RAD50] is linked to 137944337 [NBN] (relation type not given).
- 137943958 [BRIP1] binds 137956679 [TOPBP1].
- 137950565 [BABAM] binds 137944076 [BRE].
- 137934736 [BRCA2] binds 137934370 [SHFM1].

## Genes
- 137965962: cell division control protein 2 homolog [K02206; EC 2.7.11.22]
- 137950402: DNA replication licensing factor MCM5 [K02209; EC 5.6.2.3]
- 137958900: DNA replication licensing factor MCM7 [K02210; EC 5.6.2.3]
- 137939048: DNA replication licensing factor MCM4 [K02212; EC 5.6.2.3]
- 137938841: DNA polymerase delta subunit 2 [K02328]
- 137965895: DNA polymerase I [K02335; EC 2.7.7.7]
- 137944030: LOW QUALITY PROTEIN: DNA replication licensing factor MCM2-like [K02540; EC 5.6.2.3]
- 137962830: DNA replication licensing factor MCM3 [K02541; EC 5.6.2.3]
- 137936979: DNA replication licensing factor MCM6 [K02542; EC 5.6.2.3]
- 137935143: cell cycle checkpoint protein [K02830; EC 3.1.11.2]
- 137944363: single-strand DNA-binding protein [K03111]
- 137944714: DNA topoisomerase 3-alpha [K03165; EC 5.6.2.1]
- 137941498: DNA polymerase delta subunit 3 [K03504]
- 137949009: DNA polymerase delta subunit 4 [K03505]
- 137966443: ATP-dependent DNA helicase RecQ [K03654; EC 5.6.2.4]
- 137936246: ATP-dependent DNA helicase RecG [K03655; EC 5.6.2.4]
- 137936533: serine-protein kinase ATM [K04728; EC 2.7.11.1]
- 137938648: serine/threonine-protein kinase ATR [K06640; EC 2.7.11.1]
- 137944907: cell cycle checkpoint protein [K06662]
- 137944856: replication protein A 70 kDa DNA-binding subunit A-like [K07466]
- 137951367: replication protein A 70 kDa DNA-binding subunit B [K07466]
- 137953159: DNA mismatch repair protein MLH1 [K08734]
- 137934736: breast cancer 2 susceptibility protein [K08775]
- 137959811: crossover junction endonuclease MUS81 [K08991; EC 3.1.22.-]
- 137960434: ubiquitin-conjugating enzyme E2 N [K10580; EC 2.3.2.23]
- 137953781: protein BREAST CANCER SUSCEPTIBILITY 1 homolog [K10683]
- 137956679: BRCT domain-containing protein At4g02110-like [K10728]
- 137962472: ATP-dependent DNA helicase Q4 [K10730; EC 5.6.2.4]
- 137960405: replication factor A3 [K10740]
- 137948178: DNA replication ATP-dependent helicase/nuclease Dna2 [K10742; EC 5.6.2.3, 3.1.-.-]
- 137940432: DNA ligase 1 [K10747; EC 6.5.1.1, 6.5.1.6, 6.5.1.7]
- 137965038: double-strand break repair protein MRE11 [K10865]
- 137952182: DNA repair protein RAD50 [K10866; EC 3.6.-.-]
- 137944337: nibrin [K10867]
- 137965729: RAD51-like protein 1 [K10869]
- 137934445: RAD51-like protein 2 [K10870]
- 137936558: RAD51-like protein 3 [K10871]
- 137948617: SNF2 domain-containing protein CLASSY 3-like [K10875; EC 5.6.2.-]
- 137958644: DNA-repair protein XRCC2 [K10879]
- 137956237: DNA-repair protein XRCC3 [K10880]
- 137934370: 26 proteasome complex subunit DSS1 [K10881]
- 137958944: fanconi anemia group M protein [K10896]
- 137956058: werner syndrome ATP-dependent helicase [K10900; EC 5.6.2.4]
- 137960443: HUS1 checkpoint protein [K10903]
- 137962409: RecQ-mediated genome instability protein 1 [K10990]
- 137959917: cell cycle checkpoint control protein RAD9A [K10994; EC 3.1.11.2]
- 137936382: histone H2A-like [K11251]
- 137944168: histone H1-like [K11275]
- 137948752: histone H1-like [K11275]
- 137944076: BRCA1-A complex subunit BRE [K12173]
- 137966633: structure-specific endonuclease subunit SLX1 [K15078; EC 3.6.1.-]
- 137953232: ATP-dependent DNA helicase PIF1 [K15255; EC 5.6.2.3]
- 137943958: fanconi anemia group J protein [K15362; EC 5.6.2.3]
- 137944826: RecQ-mediated genome instability protein 2 [K15365]
- 137950565: BRISC and BRCA1-A complex member 1 [K20776]
- 137962768: E3 SUMO-protein ligase NSE2 [K22756; EC 2.3.2.-]
- 137961679: fidgetin-like protein 1 [K22766; EC 5.6.2.-]
- 137955557: structural maintenance of chromosomes protein 5 [K22803]
- 137948533: structural maintenance of chromosomes protein 6 [K22804]
- 137959926: non-structural maintenance of chromosomes element 1 [K22817; EC 2.3.2.27]
- 137945175: zinc finger SWIM domain-containing protein 7 [K25770]
